Organism: Sphingobacterium alkalisoli. Proteins placed by automatic annotation (unreviewed entries).

Sub-pathway: protoheme from protoporphyrin-IX
Step 1 of 1: protoporphyrin ferrochelatase (EC 4.98.1.1); coproporphyrin ferrochelatase (EC 4.99.1.9). Genes: hemH (FAZ19_15380, A0A4U0GZE1)
  heme b + 2 H(+) = protoporphyrin IX + Fe(2+) [RHEA:22584]
  Fe-coproporphyrin III + 2 H(+) = coproporphyrin III + Fe(2+) [RHEA:49572]

Pathway: protoheme biosynthesis (porphyrin-containing compound metabolism) in Sphingobacterium alkalisoli.
